EMBL GEMs Uliginosibacterium gangwonense DSM 18521: Transport, Outer Membrane Porin
Organism: Uliginosibacterium gangwonense DSM 18521
94 reactions and 6 genes.
The model file names no subsystems; reactions are grouped by the subsystem or pathway that their identifiers have in BiGG, VMH, KEGG or MetaCyc, so a group may be only a fragment of its pathway.

reaction | equation | compartment | EC | gene rule | PMID
3hoxpactex: 3 hydroxyphenylacetic acid transport via diffusion extracellular to periplasm | 3 Hydroxyphenylacetic acid [extracellular space] <-> 3 Hydroxyphenylacetic acid [periplasm] | several | - | WP_018609652.1 | -
ACGAtex: N-Acetyl-D-glucosamine transport via diffusion (extracellular to periplasm) | N-Acetyl-D-glucosamine [extracellular space] <-> N-Acetyl-D-glucosamine [periplasm] | several | - | - | -
ACtex: Acetate transport via diffusion (extracellular to periplasm) | Acetate [extracellular space] <-> Acetate [periplasm] | several | - | WP_018607280.1 or WP_018607438.1 | -
AMPtex: AMP transport via diffusion (extracellular to periplasm) | AMP [extracellular space] <-> AMP [periplasm] | several | - | - | -
ASCBtex: L-ascorbate transport via diffusion (extracellular to periplasm) | L-Ascorbate [extracellular space] <-> L-Ascorbate [periplasm] | several | - | - | -
ASNtex: L-asparagine transport via diffusion (extracellular to periplasm) | L-Asparagine [extracellular space] <-> L-Asparagine [periplasm] | several | - | - | -
ASO3tex: Arsenite transport via diffusion (extracellular to periplasm) | Arsenite [extracellular space] <-> Arsenite [periplasm] | several | - | - | -
ASPtex: L-aspartate transport via diffusion (extracellular to periplasm) | L-Aspartate [extracellular space] <-> L-Aspartate [periplasm] | several | - | - | -
BUTSO3tex: Butanesulfonate transport via diffusion (extracellular to periplasm) | Butanesulfonate [extracellular space] <-> Butanesulfonate [periplasm] | several | - | WP_018607280.1 or WP_018607438.1 | -
BUTtex: Butyrate transport via diffusion (extracellular to periplasm) | Butyrate (n-C4:0) [extracellular space] <-> Butyrate (n-C4:0) [periplasm] | several | - | WP_018607280.1 or WP_018607438.1 | -
CA2tex: Calcium (Ca+2) transport via diffusion (extracellular to periplasm) | Calcium [extracellular space] <-> Calcium [periplasm] | several | 3.6.3.8 | WP_018607280.1 or WP_018607438.1 | -
CD2tex: Cadmium (Cd+2) transport via diffusion (extracellular to periplasm) | Cadmium [extracellular space] <-> Cadmium [periplasm] | several | - | WP_018607280.1 or WP_018607438.1 | -
CLBtex: Cellobiose transport transport via diffusion extracellular to periplasm | Cellobiose [extracellular space] <-> Cellobiose [periplasm] | several | - | WP_018609652.1 | -
CLBtpp: Cellobiose transport via permease | Cellobiose [periplasm] -> Cellobiose [cytosol] | several | - | - | -
CLtex: Chloride (Cl-1) transport via diffusion (extracellular to periplasm) | Chloride [extracellular space] <-> Chloride [periplasm] | several | - | WP_018607280.1 or WP_018607438.1 | -
CMPtex: CMP transport via diffusion (extracellular to periplasm) | CMP [extracellular space] <-> CMP [periplasm] | several | - | - | -
CO2tex: CO2 transport via diffusion (extracellular to periplasm) | CO2 [extracellular space] <-> CO2 [periplasm] | several | - | WP_018607280.1 or WP_018607438.1 | -
COBALT2tex: Cobalt (Co+2) transport via diffusion (extracellular to periplasm) | Co2+ [extracellular space] <-> Co2+ [periplasm] | several | - | WP_018607280.1 or WP_018607438.1 | -
CU2tex: Copper (Cu+2) transport via diffusion (extracellular to periplasm) | Cu2+ [extracellular space] <-> Cu2+ [periplasm] | several | - | WP_018607280.1 or WP_018607438.1 | -
CYTDtex: Cytidine transport via diffusion (extracellular to periplasm) | Cytidine [extracellular space] <-> Cytidine [periplasm] | several | - | - | -
DALAtex: D-Alanine transport via diffusion (extracellular to periplasm) | D-Alanine [extracellular space] <-> D-Alanine [periplasm] | several | - | - | -
DAMPtex: DAMP transport via diffusion (extracellular to periplasm) | DAMP [extracellular space] <-> DAMP [periplasm] | several | - | - | -
DARBtex: D-arabinose transport via diffusion (extracellular to periplasm) | D Arabinose [extracellular space] <-> D Arabinose [periplasm] | several | - | WP_018609652.1 | -
DCAtex: Decanoate transport via diffusion (extracellular to periplasm) | Decanoate (n-C10:0) [extracellular space] <-> Decanoate (n-C10:0) [periplasm] | several | - | - | -
DCMPtex: DCMP transport via diffusion (extracellular to periplasm) | DCMP [extracellular space] <-> DCMP [periplasm] | several | - | - | -
DGMPtex: DGMP transport via diffusion (extracellular to periplasm) | DGMP [extracellular space] <-> DGMP [periplasm] | several | - | - | -
DTMPtex: DTMP transport via diffusion (extracellular to periplasm) | DTMP [extracellular space] <-> DTMP [periplasm] | several | - | - | -
ETHSO3tex: Ethanesulfonate transport via diffusion (extracellular to periplasm) | Ethanesulfonate [extracellular space] <-> Ethanesulfonate [periplasm] | several | - | WP_018607280.1 or WP_018607438.1 | -
ETOHtex: Ethanol transport via diffusion (extracellular to periplasm) | Ethanol [extracellular space] <-> Ethanol [periplasm] | several | - | WP_018607280.1 or WP_018607438.1 | -
FE2tex: Iron (II) transport via diffusion (extracellular to periplasm) | Fe2+ [extracellular space] <-> Fe2+ [periplasm] | several | - | WP_018607280.1 or WP_018607438.1 | -
FE3tex: Iron (III) transport via diffusion (extracellular to periplasm) | Fe3+ [extracellular space] <-> Fe3+ [periplasm] | several | - | WP_018607280.1 or WP_018607438.1 | -
FORtex: Formate transport via diffusion (extracellular to periplasm) | Formate [extracellular space] <-> Formate [periplasm] | several | - | WP_018607280.1 or WP_018607438.1 | -
FRUtex: D-fructose transport via diffusion (extracellular to periplasm) | D-Fructose [extracellular space] <-> D-Fructose [periplasm] | several | - | - | -
FUMtex: Fumarate transport via diffusion (extracellular to periplasm) | Fumarate [extracellular space] <-> Fumarate [periplasm] | several | - | - | -
GALBDtex: Beta D-galactose transport via diffusion (extracellular to periplasm) | Beta D-Galactose [extracellular space] <-> Beta D-Galactose [periplasm] | several | - | - | -
GALCTtex: D-galactarte transport via diffusion (extracellular to periplasm) | D-Galactarate [extracellular space] <-> D-Galactarate [periplasm] | several | - | - | -
GALURtex: D-galacturonate transport via diffusion (extracellular to periplasm) | D-Galacturonate [extracellular space] <-> D-Galacturonate [periplasm] | several | - | WP_018607280.1 or WP_018607438.1 | -
GLCNtex: D-gluconate transport via diffusion (extracellular to periplasm) | D-Gluconate [extracellular space] <-> D-Gluconate [periplasm] | several | - | - | -
GLCRtex: D-glucarate transport via diffusion (extracellular to periplasm) | D-Glucarate [extracellular space] <-> D-Glucarate [periplasm] | several | - | - | -
GLCtex: Glucose transport via diffusion (extracellular to periplasm) | D-Glucose [extracellular space] <-> D-Glucose [periplasm] | several | - | WP_018605439.1 | -
GLCURtex: D-glucuronat transport via diffusion (extracellular to periplasm) | D-Glucuronate [extracellular space] <-> D-Glucuronate [periplasm] | several | - | WP_018607280.1 or WP_018607438.1 | -
GLNtex: L-glutamine transport via diffusion (extracellular to periplasm) | L-Glutamine [extracellular space] <-> L-Glutamine [periplasm] | several | - | - | -
GLYCAtex: D-glycerate transport via diffusion (extracellular to periplasm) | (R)-Glycerate [extracellular space] <-> (R)-Glycerate [periplasm] | several | - | - | -
GLYCtex: Glycerol transport via diffusion (extracellular to periplasm) | Glycerol [extracellular space] <-> Glycerol [periplasm] | several | - | WP_018607280.1 or WP_018607438.1 | -
GMPtex: GMP transport via diffusion (extracellular to periplasm) | GMP [extracellular space] <-> GMP [periplasm] | several | - | - | -
H2Otex: H2O transport via diffusion (extracellular to periplasm) | H2O [extracellular space] <-> H2O [periplasm] | several | - | WP_018606367.1 or WP_018607280.1 or WP_018607438.1 or WP_018607439.1 (can also be spontaneous) | -
H2Stex: H2s transport via diffusion (extracellular to periplasm) | Hydrogen sulfide [extracellular space] <-> Hydrogen sulfide [periplasm] | several | - | - | -
H2tex: Hydrogen transport via diffusion (extracellular to periplasm) | H2 [extracellular space] <-> H2 [periplasm] | several | - | WP_018607280.1 or WP_018607438.1 | -
Htex: Proton transport via diffusion (extracellular to periplasm) | H+ [extracellular space] <-> H+ [periplasm] | several | - | WP_018607280.1 or WP_018607438.1 | -
HXAtex: Hexanoate transport via diffusion (extracellular to periplasm) | Hexanoate (n-C6:0) [extracellular space] <-> Hexanoate (n-C6:0) [periplasm] | several | - | - | -
HYXNtex: Hypoxanthine transport via diffusion (extracellular to periplasm) | Hypoxanthine [extracellular space] <-> Hypoxanthine [periplasm] | several | - | WP_018607280.1 or WP_018607438.1 | -
ILEtex: L-isoleucine transport via diffusion (extracellular to periplasm) | L-Isoleucine [extracellular space] <-> L-Isoleucine [periplasm] | several | - | WP_018607280.1 or WP_018607438.1 | -
IMPtex: IMP transport via diffusion (extracellular to periplasm) | IMP [extracellular space] <-> IMP [periplasm] | several | - | - | -
ISETACtex: Isethionate transport via diffusion (extracellular to periplasm) | Isethionic acid [extracellular space] <-> Isethionic acid [periplasm] | several | - | WP_018607280.1 or WP_018607438.1 | -
Ktex: Potassium transport via diffusion (extracellular to periplasm) | Potassium [extracellular space] <-> Potassium [periplasm] | several | - | WP_018607280.1 or WP_018607438.1 | -
LEUtex: L-leucine transport via diffusion (extracellular to periplasm) | L-Leucine [extracellular space] <-> L-Leucine [periplasm] | several | - | WP_018607280.1 or WP_018607438.1 | -
LYStex: L-lysine transport via diffusion (extracellular to periplasm) | L-Lysine [extracellular space] <-> L-Lysine [periplasm] | several | - | WP_018607280.1 or WP_018607438.1 | -
MALtex: Malate transport via diffusion (extracellular to periplasm) | L-Malate [extracellular space] <-> L-Malate [periplasm] | several | - | - | -
MEOHtex: Methanol transport via diffusion (extracellular to periplasm) | Methanol [extracellular space] <-> Methanol [periplasm] | several | - | WP_018607280.1 or WP_018607438.1 | -
MG2tex: Magnesium (Mg+2) transport via diffusion (extracellular to periplasm) | Magnesium [extracellular space] <-> Magnesium [periplasm] | several | - | WP_018607280.1 or WP_018607438.1 | -
MNtex: Manganese (Mn+2) transport via diffusion (extracellular to periplasm) | Mn2+ [extracellular space] <-> Mn2+ [periplasm] | several | - | WP_018607280.1 or WP_018607438.1 | -
MOBDtex: Molybdate transport via diffusion (extracellular to periplasm) | Molybdate [extracellular space] <-> Molybdate [periplasm] | several | - | WP_018607280.1 or WP_018607438.1 | -
MSO3tex: Methanesulfonate transport via diffusion (extracellular to periplasm) | Methanesulfonate [extracellular space] <-> Methanesulfonate [periplasm] | several | - | WP_018607280.1 or WP_018607438.1 | -
NAtex: Sodium transport via diffusion (extracellular to periplasm) | Sodium [extracellular space] <-> Sodium [periplasm] | several | - | WP_018607280.1 or WP_018607438.1 | -
NH4tex: Ammonia transport via diffusion (extracellular to periplasm) | Ammonium [extracellular space] <-> Ammonium [periplasm] | several | - | WP_018607280.1 or WP_018607438.1 (can also be spontaneous) | -
NI2tex: Nickel transport via diffusion (extracellular to periplasm) | Nickel [extracellular space] <-> Nickel [periplasm] | several | - | WP_018607280.1 or WP_018607438.1 | -
NO2tex: Nitrite transport via diffusion (extracellular to periplasm) | Nitrite [extracellular space] <-> Nitrite [periplasm] | several | - | WP_018607280.1 or WP_018607438.1 | -
NO3tex: Nitrate transport via diffusion (extracellular to periplasm) | Nitrate [extracellular space] <-> Nitrate [periplasm] | several | - | WP_018607280.1 or WP_018607438.1 | -
OAAtex: Oxaloacetate transport via diffusion extracellular to periplasm | Oxaloacetate [extracellular space] <-> Oxaloacetate [periplasm] | several | 5.3.2.2 | - | -
OCTAtex: Octanoate transport via diffusion (extracellular to periplasm) | Octanoate (n-C8:0) [extracellular space] <-> Octanoate (n-C8:0) [periplasm] | several | - | - | -
OROTtex: Orotate transport via diffusion (extracellular to periplasm) | Orotate [extracellular space] <-> Orotate [periplasm] | several | - | - | -
PHEtex: L-phenylalanine transport via diffusion (extracellular to periplasm) | L-Phenylalanine [extracellular space] <-> L-Phenylalanine [periplasm] | several | - | - | -
PItex: Phosphate transport via diffusion (extracellular to periplasm) | Phosphate [extracellular space] <-> Phosphate [periplasm] | several | - | WP_018607280.1 or WP_018607438.1 | -
PPAtex: Propionate transport via diffusion | Propionate (n-C3:0) [extracellular space] <-> Propionate (n-C3:0) [periplasm] | several | - | WP_018607280.1 or WP_018607438.1 | -
PROGLYtex: L-Prolinylglycine transport via diffusion (extracellular to periplasm) | L-Prolinylglycine [extracellular space] <-> L-Prolinylglycine [periplasm] | several | - | - | -
PTRCtex: Putrescine transport via diffusion (extracellular to periplasm) | Putrescine [extracellular space] <-> Putrescine [periplasm] | several | - | - | -
PYRtex: Pyruvate transport via diffusion (extracellular to periplasm) | Pyruvate [extracellular space] <-> Pyruvate [periplasm] | several | - | WP_018607280.1 or WP_018607438.1 | -
RAFFtex: Raffinose transport transport via diffusion extracellular to periplasm | Raffinose [extracellular space] <-> Raffinose [periplasm] | several | - | WP_018609652.1 | -
RIBtex: Ribose transport via diffusion (extracellular to periplasm) | D-Ribose [extracellular space] <-> D-Ribose [periplasm] | several | - | - | -
SO3tex: Sulfite transport via diffusion (extracellular to periplasm) | Sulfite [extracellular space] <-> Sulfite [periplasm] | several | - | WP_018607280.1 or WP_018607438.1 | -
SO4tex: Sulfate transport via diffusion (extracellular to periplasm) | Sulfate [extracellular space] <-> Sulfate [periplasm] | several | - | WP_018607280.1 or WP_018607438.1 | -
SPMDtex: Spermidine transport via diffusion (extracellular to periplasm) | Spermidine [extracellular space] <-> Spermidine [periplasm] | several | - | - | -
SULFACtex: Sulfoaceate transport via diffusion (extracellular to periplasm) | Sulfoacetate [extracellular space] <-> Sulfoacetate [periplasm] | several | - | WP_018607280.1 or WP_018607438.1 | -
TAURtex: Taurine transport via diffusion (extracellular to periplasm) | Taurine [extracellular space] <-> Taurine [periplasm] | several | - | WP_018607280.1 or WP_018607438.1 | -
THMDtex: Thymidine transport via diffusion (extracellular to periplasm) | Thymidine [extracellular space] <-> Thymidine [periplasm] | several | - | - | -
TRPtex: L-tryptophan transport via diffusion (extracellular to periplasm) | L-Tryptophan [extracellular space] <-> L-Tryptophan [periplasm] | several | - | - | -
TSULtex: Thiosulfate transport via diffusion (extracellular to periplasm) | Thiosulfate [extracellular space] <-> Thiosulfate [periplasm] | several | - | WP_018607280.1 or WP_018607438.1 | -
UMPtex: UMP transport via diffusion (extracellular to periplasm) | UMP [extracellular space] <-> UMP [periplasm] | several | - | - | -
VALtex: L-valine transport via diffusion (extracellular to periplasm) | L-Valine [extracellular space] <-> L-Valine [periplasm] | several | - | WP_018607280.1 or WP_018607438.1 | -
XMPtex: XMP transport via diffusion (extracellular to periplasm) | Xanthosine 5'-phosphate [extracellular space] <-> Xanthosine 5'-phosphate [periplasm] | several | - | - | -
XTSNtex: Xanthosine transport via diffusion (extracellular to periplasm) | Xanthosine [extracellular space] <-> Xanthosine [periplasm] | several | - | - | -
XYLtex: D-xylose transport via diffusion (extracellular to periplasm) | D-Xylose [extracellular space] <-> D-Xylose [periplasm] | several | - | - | -
XYLUtex: L-xylulose transport via diffusion (extracellular to periplasm) | L-Xylulose [extracellular space] <-> L-Xylulose [periplasm] | several | - | - | -
Zn2tex: Zinc (Zn+2) transport via diffusion (extracellular to periplasm) | Zinc [extracellular space] <-> Zinc [periplasm] | several | - | WP_018607280.1 or WP_018607438.1 | -